# Viral life cycle - HIV-1 - Pieris rapae (cabbage white)
KEGG pathway prap03250
Organism: Pieris rapae (cabbage white) (Eukaryotes > Animals > Insects > Lepidoptera)
The steps and any description are KEGG's general ones. This genome's genes are matched to them by orthology.
Class: Genetic Information Processing > Information processing in viruses

Interactions and regulation (reference wiring, genes placed by orthology):
- Key: -> activation, -| inhibition, => induced expression, =| repressed expression, --- binding, -+- dissociation, ..> indirect effect, -/- lost interaction, ... state change.
- Hrs --- TSG101
- Tnpo-SR --- Cpsf6
- Cpsf6 --- Tnpo-SR
- Ran --- emb
- Cdk9 phosphorylates Nelf-A group (Nelf-A, NELF-B, TH1, Nelf-E) and spt4/Spt5

Genes:
- BicD (111002604): protein bicaudal D isoform X1 [K18739]
- 110992651: PC4 and SFRS1-interacting protein [K25057]
- 110992845: PC4 and SFRS1-interacting protein-like [K25057]
- Snr1 (110998374): SWI/SNF-related matrix-associated actin-dependent regulator of chromatin subfamily B member 1-A isoform X1 [K11648]
- Cpsf6 (110996516): cleavage and polyadenylation specificity factor subunit 6 isoform X1 [K14398]
- Tnpo-SR (110994337): transportin-3 isoform X1 [K15436]
- 111000556: E3 SUMO-protein ligase RanBP2 [K12172; EC 2.3.2.-]
- nej (111001410): CREB-binding protein isoform X1 [K04498; EC 2.3.1.48]
- Gcn5 (110999395): histone acetyltransferase KAT2A isoform X1 [K06062; EC 2.3.1.48]
- Cdk9 (110993705): cyclin-dependent kinase 9 [K02211; EC 2.7.11.22, 2.7.11.23]
- CycT (110992649): cyclin-T isoform X1 [K15188]
- Su(Tpl) (110996668): RNA polymerase II elongation factor ELL2 [K15183]
- ear (111003989): protein AF-9 [K15187]
- Nelf-A (110998924): negative elongation factor A [K15179]
- NELF-B (110991728): negative elongation factor B [K15180]
- TH1 (111001199): negative elongation factor D [K15181]
- Nelf-E (110999107): negative elongation factor E [K15182]
- spt4 (111001904): transcription elongation factor SPT4 [K15171]
- Spt5 (110999977): transcription elongation factor SPT5 [K15172]
- emb (110998436): exportin-1 [K14290]
- Ran (110999455): GTP-binding nuclear protein Ran [K07936]
- Fur1 (111004261): furin-like protease 1 isoform X2 [K01349; EC 3.4.21.75]
- Hrs (110992154): hepatocyte growth factor-regulated tyrosine kinase substrate [K12182]
- TSG101 (110994438): tumor susceptibility gene 101 protein [K12183]
- Vps20 (111002850): charged multivesicular body protein 6-A [K12195]
- shrb (111000013): charged multivesicular body protein 4c [K12194]
- ALiX (111003121): programmed cell death 6-interacting protein [K12200]
- Vps4 (111001147): vacuolar protein sorting-associated protein 4 [K12196]
